# External stimuli response > pathogen > pattern-triggered immunity (PTI) network > bacterial elicitor response > FLS2-BAK1 flagellin receptor complex

Organism: Carica papaya
Source: MapMan bin assignment (PLAZA 5.0)

External stimuli response > pathogen > pattern-triggered immunity (PTI) network > bacterial elicitor response > FLS2-BAK1 flagellin receptor complex > co-receptor kinase component (BAK1) (2):
Cpa.g.sc220.14, Cpa.g.sc66.123

External stimuli response > pathogen > pattern-triggered immunity (PTI) network > bacterial elicitor response > FLS2-BAK1 flagellin receptor complex > dynamically associated protein kinase (BIK1) (3):
Cpa.g.sc1.411, Cpa.g.sc188.1, Cpa.g.sc81.139

Identifier: 26.9.1.1.1
Parent bin: External stimuli response > pathogen > pattern-triggered immunity (PTI) network > bacterial elicitor response
Child terms with annotated genes: External stimuli response > pathogen > pattern-triggered immunity (PTI) network > bacterial elicitor response > FLS2-BAK1 flagellin receptor complex > co-receptor kinase component (BAK1) (2); External stimuli response > pathogen > pattern-triggered immunity (PTI) network > bacterial elicitor response > FLS2-BAK1 flagellin receptor complex > dynamically associated protein kinase (BIK1) (3)
